Methionine and cysteine metabolism in Tetragenococcus koreensis NBRC 106072
Subsystem of AGORA2 Tetragenococcus koreensis NBRC 106072, a genome-scale metabolic model of Tetragenococcus koreensis NBRC 106072, version 2.01. It holds 14 reactions and 11 genes.

reaction | equation | compartment | EC | gene rule | PMID
S-adenosylhomocysteine nucleosidase reversible | S-Adenosyl-L-homocysteine + Water <-> Adenine + S-Ribosyl-L-homocysteine | cytosol | 3.2.2.9 | Tetragenococcus_koreensis_NBRC_106072__.RAST.CDS.1310 and Tetragenococcus_koreensis_NBRC_106072__.RAST.CDS.1310 | -
S-ribosylhomocysteine cleavage enzyme | S-Ribosyl-L-homocysteine -> 4,5-dihydroxy-2,3-pentanedione + L-homocysteine | cytosol | 4.4.1.21 | Tetragenococcus_koreensis_NBRC_106072__.RAST.CDS.619 | -
Cystathionine Beta-Synthase | L-homocysteine + L-serine -> L-cystathionine + Water | cytosol | 4.2.1.22 | Tetragenococcus_koreensis_NBRC_106072__.RAST.CDS.2280 | -
Cystathionine G-Lyase | L-cystathionine + Water -> 2-Oxobutanoate + L-cysteine + Ammonium | cytosol | 4.4.1.1 | Tetragenococcus_koreensis_NBRC_106072__.RAST.CDS.2279 | -
O-succinylhomoserine lyase (elimination), reversible | Water + O-Succinyl-L-homoserine <-> 2-Oxobutanoate + proton + Ammonium + Succinate | cytosol | 4.2.99.9 | Tetragenococcus_koreensis_NBRC_106072__.RAST.CDS.2454 | -
O-succinylhomoserine lyase reversible | L-cysteine + O-Succinyl-L-homoserine <-> L-cystathionine + proton + Succinate | cytosol | 4.2.99.9 | Tetragenococcus_koreensis_NBRC_106072__.RAST.CDS.2454 | -
cystathionine b-lyase | L-cystathionine + Water -> L-homocysteine + Ammonium + Pyruvate | cytosol | 4.4.1.8 | Tetragenococcus_koreensis_NBRC_106072__.RAST.CDS.2447 | -
Cysteine Desulfhydrase | L-cysteine + Water -> Hydrogen sulfide + Ammonium + Pyruvate | cytosol | 4.4.1.1 | Tetragenococcus_koreensis_NBRC_106072__.RAST.CDS.2279 or Tetragenococcus_koreensis_NBRC_106072__.RAST.CDS.2447 | -
cysteine synthase | O-Acetyl-L-serine + Hydrogen sulfide -> Acetate + L-cysteine + proton | cytosol | 2.5.1.47 | Tetragenococcus_koreensis_NBRC_106072__.RAST.CDS.2283 | -
cysteine synthase (Thiosulfate) | O-Acetyl-L-serine + Reduced thioredoxin + thiosulfate(2-) <-> Acetate + L-cysteine + proton + Sulfite + Oxidized thioredoxin | cytosol | 2.5.1.47 | Tetragenococcus_koreensis_NBRC_106072__.RAST.CDS.2283 | -
O-Acetyl-L-homoserine succinate-lyase (adding cysteine) | O-Acetyl-L-homoserine + L-cysteine -> Acetate + L-cystathionine + proton | cytosol | 2.5.1.48 | Tetragenococcus_koreensis_NBRC_106072__.RAST.CDS.2454 | -
L-methionine-S-oxide reductase, reversible | L-Methionine Sulfoxide + Reduced thioredoxin <-> Water + L-methionine + Oxidized thioredoxin | cytosol | 1.8.4.13, 1.8.4.14 | Tetragenococcus_koreensis_NBRC_106072__.RAST.CDS.1820 or Tetragenococcus_koreensis_NBRC_106072__.RAST.CDS.2165 | -
Methionine Adenosyltransferase | ATP + Water + L-methionine -> S-Adenosyl-L-methionine + hydrogenphosphate + Diphosphate | cytosol | 2.5.1.6 | Tetragenococcus_koreensis_NBRC_106072__.RAST.CDS.935 | -
Serine acetyltransferase (EC 2.3.1.30) | Acetyl-CoA + L-serine -> O-Acetyl-L-serine + Coenzyme A | cytosol | 2.3.1.30 | Tetragenococcus_koreensis_NBRC_106072__.RAST.CDS.2278 | -

Genes: Tetragenococcus_koreensis_NBRC_106072__.RAST.CDS.1310, Tetragenococcus_koreensis_NBRC_106072__.RAST.CDS.2279, Tetragenococcus_koreensis_NBRC_106072__.RAST.CDS.2447, Tetragenococcus_koreensis_NBRC_106072__.RAST.CDS.2283, Tetragenococcus_koreensis_NBRC_106072__.RAST.CDS.2280, Tetragenococcus_koreensis_NBRC_106072__.RAST.CDS.935, Tetragenococcus_koreensis_NBRC_106072__.RAST.CDS.2454, Tetragenococcus_koreensis_NBRC_106072__.RAST.CDS.1820, Tetragenococcus_koreensis_NBRC_106072__.RAST.CDS.2165, Tetragenococcus_koreensis_NBRC_106072__.RAST.CDS.619, Tetragenococcus_koreensis_NBRC_106072__.RAST.CDS.2278